Pathway: Small cell lung cancer - Mastomys coucha (southern multimammate mouse)
KEGG pathway mcoc05222
Organism: Mastomys coucha (southern multimammate mouse) (Eukaryotes > Animals > Mammals > Rodents)
The steps and any description are KEGG's general ones. This genome's genes are matched to them by orthology.
Class: Human Diseases > Cancer: specific types

[Interactions and regulation (reference wiring, genes placed by orthology)]
Key: -> activation, -| inhibition, => induced expression, =| repressed expression, --- binding, -+- dissociation, ..> indirect effect, -/- lost interaction, ... state change.
Retinoate/9-cis-Retinoic acid -/- the complex of Rxra/Rxrb/Rxrg + Rarb
Bcl2 -| Bax
Tp53 -/- Cdkn1a; Gadd45b/Gadd45g/Gadd45a; Bax; Bak1; Ddb2; Polk
116090342 [CYC]/116098897 [CYC] -/- Casp9
Casp9 -/- Casp3
Apaf1 -/- Casp9
E2f1/E2f2/E2f3 -+- Rb1
the complex of Max + Myc => the complex of Cdk4/Cdk6 + Ccnd1; Cks2/Cks1b
the complex of Max + Myc -| Zbtb17
Zbtb17 => Cdkn2b
Cdkn2b -| the complex of Cdk4/Cdk6 + Ccnd1
the complex of Cdk4/Cdk6 + Ccnd1 phosphorylates Rb1
Cks2/Cks1b -> Skp2
Skp2 -| Cdkn1b
Cdkn1b -| the complex of Ccne2/Ccne1 + Cdk2
the complex of Ccne2/Ccne1 + Cdk2 phosphorylates Rb1
Lamc1 group (Lamc1, Lamb1, Lama1, Lama2, Fn1, Col4a2, Col4a1, Col4a4, Col4a3, Col4a6, Col4a5, Lama3, Lama5, Lama4, Lamb2, Lamb3, Lamc2, Lamc3) -> the complex of Itgb1 + Itga2b group (Itga2b, Itga2, Itga3, Itga6, Itgav)
the complex of Itgb1 + Itga2b group -> Ptk2
Ptk2 -> Pik3cb group (Pik3cb, Pik3ca, Pik3cd, Pik3r2, Pik3r1, Pik3r3)
Pik3cb group is linked to Akt1/Akt2/Akt3 via Phosphatidylinositol-3,4,5-trisphosphate
Akt1/Akt2/Akt3 -> Chuk/Ikbkb/Ikbkg (phosphorylation)
Chuk/Ikbkb/Ikbkg phosphorylates Nfkbia
Nfkbia -+- Nfkb1/Rela
Nfkb1/Rela => Ccnd1; Xiap group (Xiap, Birc7, 116072766 [BIRC2_3], 116072810 [BIRC2_3]); Bcl2l1; Traf1 group (Traf1, Traf2, Traf3, Traf6, Traf4, Traf5); Ptgs2; Nos2
Pten -/- Phosphatidylinositol-3,4,5-trisphosphate

[Genes]
Pik3cb (116073929): phosphatidylinositol 4,5-bisphosphate 3-kinase catalytic subunit beta isoform isoform X1 [K00922; EC 2.7.1.153]
Pik3ca (116095058): phosphatidylinositol 4,5-bisphosphate 3-kinase catalytic subunit alpha isoform isoform X1 [K00922; EC 2.7.1.153]
Pik3cd (116097037): phosphatidylinositol 4,5-bisphosphate 3-kinase catalytic subunit delta isoform isoform X1 [K00922; EC 2.7.1.153]
Pten (116103746): phosphatidylinositol 3,4,5-trisphosphate 3-phosphatase and dual-specificity protein phosphatase PTEN [K01110; EC 3.1.3.16, 3.1.3.48, 3.1.3.67]
Fhit (116073023): bis(5'-adenosyl)-triphosphatase isoform X1 [K01522; EC 3.6.1.29]
Apaf1 (116075741): apoptotic protease-activating factor 1 [K02084]
Cdk4 (116075684): cyclin-dependent kinase 4 [K02089; EC 2.7.11.22]
Cdk6 (116097440): cyclin-dependent kinase 6 [K02091; EC 2.7.11.22]
Bax (116102201): apoptosis regulator BAX isoform X1 [K02159]
Bcl2 (116097315): apoptosis regulator Bcl-2 [K02161]
Casp3 (116069240): caspase-3 [K02187; EC 3.4.22.56]
Cdk2 (116076163): cyclin-dependent kinase 2 isoform X1 [K02206; EC 2.7.11.22]
Cks2 (116082682): cyclin-dependent kinases regulatory subunit 2 [K02219]
Cks1b (116093180): cyclin-dependent kinases regulatory subunit 1 [K02219]
Nfkb1 (116093825): nuclear factor NF-kappa-B p105 subunit isoform X1 [K02580]
Pik3r2 (116069491): phosphatidylinositol 3-kinase regulatory subunit beta [K02649]
Pik3r1 (116083721): phosphatidylinositol 3-kinase regulatory subunit alpha isoform X1 [K02649]
Pik3r3 (116096465): phosphatidylinositol 3-kinase regulatory subunit gamma isoform X1 [K02649]
Traf1 (116090053): TNF receptor-associated factor 1 [K03172]
Traf2 (116089826): TNF receptor-associated factor 2 [K03173; EC 2.3.2.27]
Traf3 (116080944): TNF receptor-associated factor 3 [K03174]
Traf6 (116090551): TNF receptor-associated factor 6 isoform X1 [K03175; EC 2.3.2.27]
Polk (116083555): DNA polymerase kappa isoform X1 [K03511; EC 2.7.7.7]
Skp2 (116083772): S-phase kinase-associated protein 2 isoform X1 [K03875]
Myc (116082253): myc proto-oncogene protein [K04377]
Casp9 (116096967): caspase-9 [K04399; EC 3.4.22.62]
Gadd45b (116075868): growth arrest and DNA damage-inducible protein GADD45 beta [K04402]
Gadd45g (116081743): growth arrest and DNA damage-inducible protein GADD45 gamma [K04402]
Gadd45a (116099018): growth arrest and DNA damage-inducible protein GADD45 alpha [K04402]
Tp53 (116077116): cellular tumor antigen p53 isoform X1 [K04451]
Max (116079888): protein max isoform X1 [K04453]
Akt1 (116079779): RAC-alpha serine/threonine-protein kinase [K04456; EC 2.7.11.1]
Akt2 (116101889): RAC-beta serine/threonine-protein kinase [K04456; EC 2.7.11.1]
Akt3 (116104026): RAC-gamma serine/threonine-protein kinase isoform X1 [K04456; EC 2.7.11.1]
Chuk (116103881): inhibitor of nuclear factor kappa-B kinase subunit alpha isoform X1 [K04467; EC 2.7.11.10]
Ccnd1 (116103285): G1/S-specific cyclin-D1 isoform X1 [K04503]
Bcl2l1 (116091179): bcl-2-like protein 1 [K04570]
Cdkn2b (116096225): cyclin-dependent kinase 4 inhibitor B isoform X1 [K04685]
Xiap (116079101): E3 ubiquitin-protein ligase XIAP [K04725; EC 2.3.2.27]
Nfkbia (116080443): NF-kappa-B inhibitor alpha [K04734]
Rela (116103403): transcription factor p65 isoform X1 [K04735]
Lamc1 (116101239): laminin subunit gamma-1 [K05635]
Lamb1 (116080788): laminin subunit beta-1 isoform X1 [K05636]
Lama1 (116088869): laminin subunit alpha-1 [K05637]
Lama2 (116097932): laminin subunit alpha-2 [K05637]
Fn1 (116088545): fibronectin isoform X1 [K05717]
Itgb1 (116070458): integrin beta-1 [K05719]
Ptk2 (116073569): focal adhesion kinase 1 isoform X1 [K05725; EC 2.7.10.2]
Col4a2 (116068903): collagen alpha-2(IV) chain [K06237]
Col4a1 (116068904): collagen alpha-1(IV) chain [K06237]
Col4a4 (116088649): collagen alpha-4(IV) chain isoform X1 [K06237]
Col4a3 (116088650): collagen alpha-3(IV) chain isoform X1 [K06237]
Col4a6 (116089039): collagen alpha-6(IV) chain isoform X1 [K06237]
Col4a5 (116096167): collagen alpha-5(IV) chain [K06237]
Lama3 (116086852): laminin subunit alpha-3 isoform X1 [K06240]
Lama5 (116091524): laminin subunit alpha-5 [K06240]
Lama4 (116075456): laminin subunit alpha-4 [K06241]
Lamb2 (116072107): laminin subunit beta-2 [K06243]
Lamb3 (116069150): laminin subunit beta-3 [K06244]
Lamc2 (116101229): laminin subunit gamma-2 [K06246]
Lamc3 (116089980): laminin subunit gamma-3 [K06247]
Itga2b (116078214): integrin alpha-IIb [K06476]
Itga2 (116083244): integrin alpha-2 [K06481]
Itga3 (116078986): integrin alpha-3 isoform X1 [K06482]
Itga6 (116090300): integrin alpha-6 isoform X1 [K06485]
Itgav (116090387): integrin alpha-V isoform X1 [K06487]
Rb1 (116085075): retinoblastoma-associated protein [K06618]
E2f3 (116081717): transcription factor E2F3 isoform X1 [K06620]
Cdkn1b (116099702): cyclin-dependent kinase inhibitor 1B [K06624]
Cdkn1a (116075178): cyclin-dependent kinase inhibitor 1 [K06625]
Ccne2 (116088079): G1/S-specific cyclin-E2 isoform X1 [K06626]
Ccne1 (116102054): G1/S-specific cyclin-E1 [K06626]
Ikbkb (116069014): inhibitor of nuclear factor kappa-B kinase subunit beta [K07209; EC 2.7.11.10]
Ikbkg (116086280): NF-kappa-B essential modulator isoform X1 [K07210]
Rxra (116089888): retinoic acid receptor RXR-alpha isoform X1 [K08524]
Rxrb (116074254): retinoic acid receptor RXR-beta isoform X1 [K08525]
Rxrg (116103078): retinoic acid receptor RXR-gamma isoform X1 [K08526]
Rarb (116084258): retinoic acid receptor beta isoform X1 [K08528]
116090342: cytochrome c [K08738]
116098897: cytochrome c [K08738]
E2f2 (116095785): transcription factor E2F2 [K09389]
Traf4 (116078917): TNF receptor-associated factor 4 [K09848]
Traf5 (116069008): TNF receptor-associated factor 5 [K09849]
Ddb2 (116090466): DNA damage-binding protein 2 isoform X1 [K10140]
Zbtb17 (116096961): zinc finger and BTB domain-containing protein 17 isoform X1 [K10500]
Ptgs2 (116070506): prostaglandin G/H synthase 2 [K11987; EC 1.14.99.1]
Nos2 (116076938): nitric oxide synthase, inducible isoform X1 [K13241; EC 1.14.13.39]
Bak1 (116075029): bcl-2 homologous antagonist/killer [K14021]
116072766: baculoviral IAP repeat-containing protein 3 isoform X1 [K16060]
116072810: baculoviral IAP repeat-containing protein 2 isoform X1 [K16060]
Birc7 (116091548): baculoviral IAP repeat-containing protein 7 isoform X1 [K16061]
E2f1 (116091213): transcription factor E2F1 [K17454]
